Histidine metabolism - Sulfuriferula plumbiphila
KEGG pathway splb00340
Organism: Sulfuriferula plumbiphila (Prokaryotes > Bacteria > Betaproteobacteria > Sulfuriferula)
The steps and any description are KEGG's general ones. This genome's genes are matched to them by orthology.
Class: Metabolism > Amino acid metabolism

## Histidine biosynthesis, PRPP => histidine (module M00026, complete in this genome)
(1) 5-Phospho-alpha-D-ribose 1-diphosphate <=> 1-(5-Phospho-D-ribosyl)-ATP. 1-(5-Phospho-D-ribosyl)-ATP + Diphosphate <=> ATP + 5-Phospho-alpha-D-ribose 1-diphosphate (R01071, EC 2.4.2.17). Catalysed by ATP phosphoribosyltransferase: hisG (SFPGR_10920); ATP phosphoribosyltransferase regulatory subunit: hisZ (SFPGR_08800).
(2) 1-(5-Phospho-D-ribosyl)-ATP => Phosphoribosyl-AMP. 1-(5-Phospho-D-ribosyl)-ATP + H2O <=> Phosphoribosyl-AMP + Diphosphate (R04035, EC 3.6.1.31). Catalysed by phosphoribosyl-ATP pyrophosphohydrolase: hisE (SFPGR_11850).
(3) Phosphoribosyl-AMP => 5-(5-Phospho-D-ribosylaminoformimino)-1-(5-phosphoribosyl)-imidazole-4-carboxamide. Phosphoribosyl-AMP + H2O <=> 5-(5-Phospho-D-ribosylaminoformimino)-1-(5-phosphoribosyl)-imidazole-4-carboxamide (R04037, EC 3.5.4.19). Catalysed by phosphoribosyl-AMP cyclohydrolase: hisI (SFPGR_11840).
(4) 5-(5-Phospho-D-ribosylaminoformimino)-1-(5-phosphoribosyl)-imidazole-4-carboxamide <=> N-(5'-Phospho-D-1'-ribulosylformimino)-5-amino-1-(5''-phospho-D-ribosyl)-4-imidazolecarboxamide (R04640, EC 5.3.1.16). Catalysed by phosphoribosylformimino-5-aminoimidazole carboxamide ribotide isomerase: hisA (SFPGR_11820), SFPGR_25930.
(5) N-(5'-Phospho-D-1'-ribulosylformimino)-5-amino-1-(5''-phospho-D-ribosyl)-4-imidazolecarboxamide => D-erythro-1-(Imidazol-4-yl)glycerol 3-phosphate. N-(5'-Phospho-D-1'-ribulosylformimino)-5-amino-1-(5''-phospho-D-ribosyl)-4-imidazolecarboxamide + L-Glutamine <=> D-erythro-1-(Imidazol-4-yl)glycerol 3-phosphate + 1-(5'-Phosphoribosyl)-5-amino-4-imidazolecarboxamide + L-Glutamate (R04558, EC 4.3.2.10). Catalysed by imidazole glycerol-phosphate synthase subunit HisF: hisF (SFPGR_11830); imidazole glycerol-phosphate synthase subunit HisH: hisH1 (SFPGR_11810).
(6) D-erythro-1-(Imidazol-4-yl)glycerol 3-phosphate => 3-(Imidazol-4-yl)-2-oxopropyl phosphate. D-erythro-1-(Imidazol-4-yl)glycerol 3-phosphate <=> 3-(Imidazol-4-yl)-2-oxopropyl phosphate + H2O (R03457, EC 4.2.1.19). Catalysed by imidazoleglycerol-phosphate dehydratase: hisB (SFPGR_11800).
(7) 3-(Imidazol-4-yl)-2-oxopropyl phosphate <=> L-Histidinol phosphate. L-Histidinol phosphate + 2-Oxoglutarate <=> 3-(Imidazol-4-yl)-2-oxopropyl phosphate + L-Glutamate (R03243, EC 2.6.1.9). Catalysed by histidinol-phosphate aminotransferase: hisC1 (SFPGR_11790), hisC2 (SFPGR_20160).
(8) L-Histidinol phosphate => L-Histidinol. Reaction R03013. No gene is listed for this step.
(9) L-Histidinol => L-Histidinal. L-Histidinol + NAD+ <=> L-Histidinal + NADH + H+ (R03012, EC 1.1.1.23). Catalysed by histidinol dehydrogenase: hisD (SFPGR_11780).
(10) L-Histidinal => L-Histidine. L-Histidinal + H2O + NAD+ <=> L-Histidine + NADH + H+ (R01163, EC 1.1.1.23). Catalysed by histidinol dehydrogenase: hisD.

## Further reactions
  L-Histidine => Hercynine. L-Histidine + 3 S-Adenosyl-L-methionine + H+ <=> Hercynine + 3 S-Adenosyl-L-homocysteine (R01169, EC 2.1.1.44). Catalysed by L-histidine Nalpha-methyltransferase: SFPGR_16830.
  N-Methylhistamine => Methylimidazole acetaldehyde. N-Methylhistamine + H2O + Oxygen <=> Methylimidazole acetaldehyde + Ammonia + Hydrogen peroxide (R04674, EC 1.4.3.4). Catalysed by monoamine oxidase: SFPGR_21500.

## Modules complete in this genome
  Histidine biosynthesis, PRPP => histidine (M00026)
